FGFR1c ligand binding and activation

Organism: Sus scrofa
Source: Reactome R-SSC-190373; GO: fibroblast growth factor receptor signaling pathway (GO:0008543)

Inferred computationally, by protein orthology, from the curated human pathway; names of forms and residue numbers follow that pathway's proteins.

Part of: FGFR1 ligand binding and activation

PMID: 16597617

Steps, following the curated links (steps without a link are placed after those that make their inputs):

(1) KAL1 binds HS
Reaction: HS + ANOS1 => KAL1:HS
Takes place in: extracellular region
Where:
  HS = heparan sulfate
  KAL1:HS = complex of HS, ANOS1
PMID: 9730987, 16764984, 15324302, 19696444, 12627230, 20117945

(2) FGFR1c binds to FGF
Reaction: 2 FGFR1c-binding FGFs [extracellular region] + HS [extracellular region] + 2 FGFR1c [plasma membrane] => FGFR1c homodimer bound to FGF [plasma membrane]
Activated by: HS [extracellular region] | FGF2:TGFBR3:GIPC1 [plasma membrane] | KAL1:HS [extracellular region]
Inhibitors (-): FGFR1c:KAL1 [plasma membrane]
Where:
  FGFR1c-binding FGFs = any of FGF1, FGF2(143-288), FGF4, FGF5-1, FGF6, FGF8-1, FGF9, FGF17-1, FGF20, GalNAc-T178-FGF23(25-251)
  GalNAc-T178-FGF23(25-251): with O-(N-acetylamino)galactosyl-L-threonine at 178
  FGFR1c homodimer bound to FGF = complex of 2 FGFR1c-binding FGFs, FGFR1c homodimer, HS
  FGFR1c homodimer = complex of 2 FGFR1c
  FGF2:TGFBR3:GIPC1 = complex of GIPC1, FGF2:TGFBR3
  FGF2:TGFBR3 = complex of FGF2(143-288), TGFBR3
  FGFR1c:KAL1 = complex of ANOS1, FGFR1c
PMID: 15863029, 1556106, 24216509, 16597617
Leads to: step 3

(3) Autocatalytic phosphorylation of FGFR1c
Reaction: FGFR1c homodimer bound to FGF [plasma membrane] + 16 ATP [cytosol] => 16 ADP [cytosol] + Activated FGFR1c homodimer [plasma membrane]
Catalysed by: FGFR1c homodimer bound to FGF [plasma membrane], protein tyrosine kinase activity (EC 2.7.10.2)
Where:
  Activated FGFR1c homodimer = complex of 2 FGFR1c-binding FGFs, 2 p-8Y-FGFR1c (FGFR1), HS
  p-8Y-FGFR1c (FGFR1): with O4'-phospho-L-tyrosine at 463, O4'-phospho-L-tyrosine at 583, O4'-phospho-L-tyrosine at 585, O4'-phospho-L-tyrosine at 653, O4'-phospho-L-tyrosine at 654, O4'-phospho-L-tyrosine at 730, O4'-phospho-L-tyrosine at 766, O4'-phospho-L-tyrosine at 776
PMID: 16507368, 8622701, 11294897, 9139660, 1379698
Leads on, in another pathway, to: Activated FGFR1 binds FRS3 (in FRS-mediated FGFR1 signaling); Activated FGFR1 binds SHC1 (in SHC-mediated cascade:FGFR1); Activated FGFR1 binds FLRT1,2,3 (in Downstream signaling of activated FGFR1); Activated FGFR1 binds FRS2 (in FRS-mediated FGFR1 signaling); Activated FGFR1 binds PLCG1 (in Phospholipase C-mediated cascade: FGFR1)

Genes (14): ANOS1, FGF1, FGF17, FGF2, FGF20, FGF23, FGF4, FGF5, FGF6, FGF8, FGF9, FGFR1, GIPC1, TGFBR3